Pathway: Degradation of flavonoids - Streptomyces chromofuscus
KEGG pathway schf00946
Organism: Streptomyces chromofuscus (Prokaryotes > Bacteria > Actinomycetota > Streptomyces)
Genes are placed on KEGG's reference pathway by orthology. The organism may not use every step.
Only part of this genome's gene assignments is listed here.
Class: Metabolism > Biosynthesis of other secondary metabolites

Reactions:
- Daidzin => Daidzein. Daidzin + H2O <=> Daidzein + beta-D-Glucose (R13051, EC 3.2.1.21). Catalysed by beta-glucosidase: IPT68_11470; beta-glucosidase: IPT68_00985, IPT68_12145, IPT68_13700, IPT68_31035.
- Genistin => Genistein. Genistin + H2O <=> Genistein + beta-D-Glucose (R13052, EC 3.2.1.21). Catalysed by beta-glucosidase: IPT68_11470; beta-glucosidase: IPT68_00985, IPT68_12145, IPT68_13700, IPT68_31035.
- Isoquercitrin => Quercetin. Isoquercitrin + H2O <=> Quercetin + beta-D-Glucose (R13065, EC 3.2.1.21). Catalysed by beta-glucosidase: IPT68_11470; beta-glucosidase: IPT68_00985, IPT68_12145, IPT68_13700, IPT68_31035.
- Naringenin 7-O-beta-D-glucoside => Naringenin. Naringenin 7-O-beta-D-glucoside + H2O <=> Naringenin + beta-D-Glucose (R13081, EC 3.2.1.21). Catalysed by beta-glucosidase: IPT68_11470; beta-glucosidase: IPT68_00985, IPT68_12145, IPT68_13700, IPT68_31035.
